A KEGG organism pathway
Organism: Pseudomonas alvandae SWRI17 (Prokaryotes > Bacteria > other Gammaproteobacteria > Pseudomonas)
Derived from the reference map by orthology, which does not show that the pathway is active here.

Genes:
  KSS97_25205: 3'-5' exonuclease [K02342; EC 2.7.7.7]
  KSS97_26695: 3'-5' exonuclease [K02342; EC 2.7.7.7]
  dnaQ (KSS97_12370): DNA polymerase III subunit epsilon [K02342; EC 2.7.7.7]
  dnaE (KSS97_23205): DNA polymerase III subunit alpha [K02337; EC 2.7.7.7]
  dnaX (KSS97_09840): DNA polymerase III subunit gamma/tau [K02343; EC 2.7.7.7]
  KSS97_09075: DNA polymerase III subunit delta' [K02341; EC 2.7.7.7]
  holA (KSS97_25365): DNA polymerase III subunit delta [K02340; EC 2.7.7.7]
  KSS97_06445: DNA polymerase III subunit chi [K02339; EC 2.7.7.7]
  dnaN (KSS97_00965): DNA polymerase III subunit beta [K02338; EC 2.7.7.7]
  dnaB (KSS97_03905): replicative DNA helicase [K02314; EC 5.6.2.3]
  dnaG (KSS97_26490): DNA primase [K02316; EC 2.7.7.101]
  KSS97_25960: single-stranded DNA-binding protein [K03111]
  rnhA (KSS97_12365): ribonuclease HI [K03469; EC 3.1.26.4]
  rnhB (KSS97_23210): ribonuclease HII [K03470; EC 3.1.26.4]
  polA (KSS97_01140): DNA polymerase I [K02335; EC 2.7.7.7]
  ligB (KSS97_27080): NAD-dependent DNA ligase LigB [K01972; EC 6.5.1.2]
  ligA (KSS97_09810): NAD-dependent DNA ligase LigA [K01972; EC 6.5.1.2]

The pathway described above: DNA replication - Pseudomonas alvandae SWRI17
KEGG pathway palv03030
Class: Genetic Information Processing > Replication and repair

A complex network of interacting proteins and enzymes is required for DNA replication. Generally, DNA replication follows a multistep enzymatic pathway. At the DNA replication fork, a DNA helicase (DnaB or MCM complex) precedes the DNA synthetic machinery and unwinds the duplex parental DNA in cooperation with the SSB or RPA. On the leading strand, replication occurs continuously in a 5 to 3 direction, whereas on the lagging strand, DNA replication occurs discontinuously by synthesis and joining of short Okazaki fragments. In prokaryotes, the leading strand replication apparatus consists of a DNA polymerase (pol III core), a sliding clamp (beta), and a clamp loader (gamma delta complex). The DNA primase (DnaG) is needed to form RNA primers. Normally, during replication of the lagging-strand DNA template, an RNA primer is removed either by an RNase H or by the 5 to 3 exonuclease activity of DNA pol I, and the DNA ligase joins the Okazaki fragments. In eukaryotes, three DNA polymerases (alpha, delta, and epsilon) have been identified. DNA primase forms a permanent complex with DNA polymerase alpha. PCNA and RFC function as a clamp and a clamp loader. FEN 1 and RNase H1 remove the RNA from the Okazaki fragments and DNA ligase I joins the DNA.
